Protein export - Sulfolobus sp. E11-6
KEGG pathway sulo03060
Organism: Sulfolobus sp. E11-6 (Prokaryotes > Archaea > Thermoproteota > Sulfolobus)
Projected from a reference pathway through KEGG orthologs, so not all of it need apply to this organism.
Class: Genetic Information Processing > Folding, sorting and degradation

Genes
* secY (GFS33_13510): preprotein translocase subunit SecY [K03076]
* GFS33_12450: signal recognition particle protein [K03106; EC 3.6.5.4]
* GFS33_00965: hypothetical protein [K03116]
* tatA (GFS33_00970): twin-arginine translocase TatA/TatE family subunit [K03116]
* tatA (GFS33_03995): twin-arginine translocase TatA/TatE family subunit [K03116]
* tatC (GFS33_00960): twin-arginine translocase subunit TatC [K03118]
* GFS33_03990: twin-arginine translocase subunit TatC [K03118]
* GFS33_07635: hypothetical protein [K13280; EC 3.4.21.89]
* GFS33_12725: signal peptidase I [K13280; EC 3.4.21.89]
